# RNA biosynthesis > RNA polymerase II-dependent transcription > transcription co-activation > SAGA complex > SPT recruitment module > component ADA1

Organism: Brassica oleracea
Source: MapMan bin assignment (PLAZA 5.0)

Genes assigned to this bin (10):
- BolC1t00741H
- BolC3t17906H
- BolC3t21108H
- BolC4t26961H
- BolC7t41296H
- BolC7t42947H
- BolC7t46442H
- BolC8t51494H
- BolC9t53986H
- BolC9t54150H

Identifier: 15.3.4.3.3.2
Parent bin: RNA biosynthesis > RNA polymerase II-dependent transcription > transcription co-activation > SAGA complex > SPT recruitment module
